Organism: Carica papaya
Source: MapMan bin assignment (PLAZA 5.0)

Subunit alpha (2):
Cpa.g.sc25.29, Cpa.g.sc78.41

Subunit beta (1):
Cpa.g.sc14.163

MapMan bin: Cellular respiration > oxidative phosphorylation > cytochrome c reductase complex > peptidase component MPP heterodimer
Identifier: 2.4.3.3
Parent bin: Cellular respiration > oxidative phosphorylation > cytochrome c reductase complex
Child terms with annotated genes: Cellular respiration > oxidative phosphorylation > cytochrome c reductase complex > peptidase component MPP heterodimer > subunit alpha (2); Cellular respiration > oxidative phosphorylation > cytochrome c reductase complex > peptidase component MPP heterodimer > subunit beta (1)
